Pathway: Cyanoamino acid metabolism - Methylosinus sp. C49
KEGG pathway mecq00460
Organism: Methylosinus sp. C49 (Prokaryotes > Bacteria > Alphaproteobacteria > Methylosinus)
Projected from a reference pathway through KEGG orthologs, so not all of it need apply to this organism.
Class: Metabolism > Metabolism of other amino acids

## Reactions
  3-Cyano-L-alanine => gamma-Glutamyl-beta-cyanoalanine. 3-Cyano-L-alanine + L-Glutamate <=> gamma-Glutamyl-beta-cyanoalanine + H2O (R03970, EC 2.3.2.2). Catalysed by gamma-glutamyltranspeptidase / glutathione hydrolase: ggt (MSC49_30070).
  3-Aminopropiononitrile => gamma-Glutamyl-beta-aminopropiononitrile. 3-Aminopropiononitrile + L-Glutamate <=> gamma-Glutamyl-beta-aminopropiononitrile + H2O (R03971, EC 2.3.2.2). Catalysed by gamma-glutamyltranspeptidase / glutathione hydrolase: ggt.
  Glycine <=> L-Serine. 5,10-Methylenetetrahydrofolate + Glycine + H2O <=> Tetrahydrofolate + L-Serine (R00945, EC 2.1.2.1). Catalysed by glycine hydroxymethyltransferase: glyA (MSC49_19560).
